Transport, extracellular in Microbulbifer variabilis ATCC 700307
Subsystem of EMBL GEMs Microbulbifer variabilis ATCC 700307, a genome-scale metabolic model of Microbulbifer variabilis ATCC 700307. It holds 24 reactions and 27 genes.
The model file names no subsystems; reactions are grouped by the subsystem or pathway that their identifiers have in BiGG, VMH, KEGG or MetaCyc, so a group may be only a fragment of its pathway.

- Acetaldehyde [extracellular space] ⇌ Acetaldehyde [cytosol]. Acetaldehyde reversible transport, spontaneous (no gene).
- L-Alanine [extracellular space] + H+ [extracellular space] ⇌ L-Alanine [cytosol] + H+ [cytosol]. L alanine reversible transport via proton symport, encoded by G367_RS0117115 [WP_020414386_1] or G367_RS0120605 [WP_020415061_1] or WP_051089545.1.
- L-Alanine [extracellular space] + Sodium [extracellular space] → L-Alanine [cytosol] + Sodium [cytosol]. Alanine-Sodium symporter, encoded by G367_RS0117115 [WP_020414386_1] or WP_051089545.1.
- L-Arginine [extracellular space] + H+ [extracellular space] → L-Arginine [cytosol] + H+ [cytosol]. L arganine reversible transport via proton symport, encoded by G367_RS0111520 [WP_020413283_1].
- Butyrate (n-C4:0) [extracellular space] + H+ [extracellular space] ⇌ Butyrate (n-C4:0) [cytosol] + H+ [cytosol]. Butyrate transport via proton symport, reversible, no gene assigned.
- Benzoate [extracellular space] ⇌ Benzoate [cytosol]. Benzoate transport (diffusion), spontaneous (no gene).
- Choline [extracellular space] + H+ [extracellular space] ⇌ Choline [cytosol] + H+ [cytosol]. Choline transport via proton symport, encoded by WP_051089492.1.
- CO2 [extracellular space] ⇌ CO2 [cytosol]. CO2 transporter via diffusion, spontaneous (no gene).
- Ethanolamine [extracellular space] ⇌ Ethanolamine [cytosol]. Ethanolamine transport via diffusion  extracellular, no gene assigned.
- L-Fucose [extracellular space] + H+ [extracellular space] ⇌ L-Fucose [cytosol] + H+ [cytosol]. L-fucose transport via proton symport, encoded by G367_RS0106710 [WP_020412349_1].
- D-Glucose [extracellular space] + H+ [extracellular space] → D-Glucose [cytosol] + H+ [cytosol]. D-glucose transport in via proton symport, encoded by WP_040628136.1.
- Glycine [extracellular space] + H+ [extracellular space] ⇌ Glycine [cytosol] + H+ [cytosol]. Glycine reversible transport via proton symport, encoded by G367_RS0117115 [WP_020414386_1].
- H2O [extracellular space] ⇌ H2O [cytosol]. H2O transport via diffusion, spontaneous (no gene).
- Hydrogen sulfide [extracellular space] ⇌ Hydrogen sulfide [cytosol]. H2St, spontaneous (no gene).
- H+ [extracellular space] + Potassium [extracellular space] → H+ [cytosol] + Potassium [cytosol]. Potassium reversible transport  via proton symport, encoded by G367_RS0109095 [WP_020412810_1] or G367_RS0110085 [WP_020413006_1] or G367_RS0114455 [WP_020413858_1].
- Sodium [cytosol] + H+ [extracellular space] → H+ [cytosol] + Sodium [extracellular space]. Sodium proton antiporter  HNA is 11, encoded by nhaC [WP_020412149_1] or nhaA [WP_020413127_1] or mnhG [WP_020414574_1] or G367_RS0118090 [WP_020414575_1] or G367_RS0118095 [WP_020414576_1] or G367_RS0118100 [WP_020414577_1] or G367_RS0118105 [WP_020414578_1] or G367_RS0118110 [WP_020414579_1] or mbhE [WP_020414580_1] or G367_RS0114780 [WP_026305151_1].
- 2 Sodium [cytosol] + 3 H+ [extracellular space] → 3 H+ [cytosol] + 2 Sodium [extracellular space]. Sodium proton antiporter (H:NA is 1.5), encoded by nhaB [WP_020414832_1].
- Ammonium [extracellular space] ⇌ Ammonium [cytosol]. Ammonia reversible transport, encoded by G367_RS0113620 [WP_020413693_1] (can also be spontaneous).
- O2 [extracellular space] ⇌ O2 [cytosol]. O2 transport  diffusion, spontaneous (no gene).
- H+ [extracellular space] + Phosphate [extracellular space] ⇌ H+ [cytosol] + Phosphate [cytosol]. Phosphate reversible transport via symport, encoded by G367_RS0108525 [WP_020412700_1] or G367_RS0116615 [WP_020414287_1].
- H+ [extracellular space] + L-Proline [extracellular space] ⇌ H+ [cytosol] + L-Proline [cytosol]. L proline reversible transport via proton symport, encoded by putP [WP_020411653_1].
- Sodium [extracellular space] + L-Proline [extracellular space] → Sodium [cytosol] + L-Proline [cytosol]. Na+/Proline-L symporter, encoded by putP [WP_020411653_1].
- 2 Sodium [extracellular space] + Sulfate [extracellular space] → 2 Sodium [cytosol] + Sulfate [cytosol]. SO4t4 2, encoded by G367_RS0117290 [WP_020414420_1].
- Urea [extracellular space] ⇌ Urea [cytosol]. Urea transport via facilitate diffusion, encoded by G367_RS0108765 [WP_020412746_1].